Organism: Zostera marina
Source: ZmarinaCyc enzyme list, placed on PMN pathways by enzyme name (computationally predicted pathway/genome database)

Steps:
1. 4-coumarate + coenzyme A + ATP => (E)-4-coumaroyl-CoA + AMP + diphosphate (EC 6.2.1.12)
   enzyme: 4-coumarate--CoA ligase, encoded by Zosma02g02560, Zosma02g10860, Zosma02g16770, Zosma06g02390, Zosma03g32240, Zosma01g00600, Zosma01g24780, Zosma07g01870, Zosma07g03590
2. (E)-4-coumaroyl-CoA + 2-oxoglutarate + dioxygen => 2,4-dihydroxycinnamoyl-CoA + succinate + CO2 (EC 1.14.11)
   enzyme: 4-coumaroyl 2-hydroxylase, encoded by Zosma04g20730
3. 2,4-dihydroxycinnamoyl-CoA => umbelliferone + coenzyme A (spontaneous)

Genes (10): Zosma02g02560, Zosma02g10860, Zosma02g16770, Zosma06g02390, Zosma03g32240, Zosma01g00600, Zosma01g24780, Zosma07g01870, Zosma07g03590, Zosma04g20730

This is the pathway umbelliferone biosynthesis

Identifier: PWY-6982
Pathway class: Coumarins Biosynthesis
Linked pathways: 4-coumarate -> phenylpropanoid biosynthesis, initial reactions
Evidence in the reference record: computational

Summary (from the reference record of this pathway):
Umbelliferone is a coumarin found in all higher plants and an important intermediate in the synthesis of more complex derivatives, such as poly-hydroxylated/methoxylated/prenylated coumarins, furanocoumarins and pyranocoumarins. Early tracer experiments performed with Anthoxanthum nitens (vanilla grass) and Melilotus officinalis [PMID 13805037] and with Lavandula angustifolia (lavender) [PMID 13873722] showed that cinnamate is incorporated into coumarin and 7-hydroxycoumarins and that para-hydroxylation was a prerequisite for ortho-hydroxylation. These observations lead to proposing that umbelliferone is formed after the ortho-hydroxylation of 4-coumarate that leads to synthesis of 2,4-dihydroxycinnamate, and that the latter is subsequently transformed into umbelliferone by the spontaneous closure of the lactone ring, which occurs under acidic or neutral conditions (reviewed in ). 4-coumaroyl 2'-hydroxylase, a 2-oxoglutarate-dependent dioxygenase enzyme that catalyzes this hydroxylation, was identified much later from the common rue, Ruta graveolens [PMID 22168819]. The purified enzyme could not accept 4-coumarate, but catalyzed the hydroxylation of the activated form 4-coumaroyl-CoA, producing 2,4-dihydroxycinnamate which undergoes spontaneous lactonization to form umbelliferone. The same enzyme can also hydroxylate 6'-hydroxyferuloyl-CoA, forming 6'-hydroxyferuloyl-CoA that lactonizes spontaneously to form scopoletin [PMID 22168819] (see scopoletin biosynthesis). and
